Prephenate biosynthesis in Labedaea rhizosphaerae

Class: Metabolic intermediate biosynthesis. Proteins placed by automatic annotation (unreviewed entries).

Other members. Genes: EV186_1031059 (A0A4R6SD94), EV186_1031058 (A0A4V3CZI0)
